One subsystem of AGORA2 Bacillus nealsonii AAU1, a genome-scale metabolic model of Bacillus nealsonii AAU1, version 2.01: 24 reactions and 34 genes.

1. homoserine O-succinyltransferase, EC 2.3.1.46
   L-homoserine + Succinyl-CoA -> CoA + O-Succinyl-L-homoserine  (cytosol)
   Genes: 1202533.3.2572.peg

2. O-succinylhomoserine lyase reversible, EC 4.2.99.9
   L-cysteine + O-Succinyl-L-homoserine <-> L-cystathionine + H+ + Succinate  (cytosol)
   Genes: g.31084.CDS.3422

3. Cystathionine G-Lyase, EC 4.4.1.1
   L-cystathionine + H2O -> 2-Oxobutanoate + L-cysteine + Ammonium  (cytosol)
   Genes: g.31084.CDS.2448

4. O-succinylhomoserine lyase (elimination), reversible, EC 4.2.99.9
   H2O + O-Succinyl-L-homoserine <-> 2-Oxobutanoate + H+ + Ammonium + Succinate  (cytosol)
   Genes: g.31084.CDS.3422

5. Cysteine Desulfhydrase, EC 4.4.1.1
   L-cysteine + H2O -> Hydrogen sulfide + Ammonium + Pyruvate  (cytosol)
   Genes: g.31084.CDS.2448 or g.31084.CDS.3671

6. cysteine synthase, EC 2.5.1.47
   O-Acetyl-L-serine + Hydrogen sulfide -> Acetate + L-cysteine + H+  (cytosol)
   Genes: 1202533.3.2369_8.peg or 1202533.3.3873_5.peg or 1202533.3.4404_5.peg or 1202533.3.4742_5.peg

7. cysteine synthase (Thiosulfate), EC 2.5.1.47
   O-Acetyl-L-serine + Reduced thioredoxin + thiosulfate(2-) <-> Acetate + L-cysteine + H+ + Sulfite + Oxidized thioredoxin  (cytosol)
   Genes: g.31084.CDS.4526 or g.31084.CDS.3280 or g.31084.CDS.4718

8. O-Acetyl-L-homoserine succinate-lyase (adding cysteine), EC 2.5.1.48
   O-Acetyl-L-homoserine + L-cysteine -> Acetate + L-cystathionine + H+  (cytosol)
   Genes: 1202533.3.3290.peg

9. cystathionine b-lyase, EC 4.4.1.8
   L-cystathionine + H2O -> L-homocysteine + Ammonium + Pyruvate  (cytosol)
   Genes: 1202533.3.3289_18.peg

10. Adenosylhomocysteinase, EC 3.3.1.1
   S-Adenosyl-L-homocysteine + H2O <-> Adenosine + L-homocysteine  (cytosol)
   Genes: g.31084.CDS.4731 or g.31084.CDS.2998

11. Cystathionine Beta-Synthase, EC 4.2.1.22
   L-homocysteine + L-serine -> L-cystathionine + H2O  (cytosol)
   Genes: 1202533.3.2369_8.peg or 1202533.3.3873_5.peg or 1202533.3.4404_5.peg or 1202533.3.4742_5.peg

12. Methionine Synthase, EC 2.1.1.13
   5-Methyltetrahydrofolate + L-homocysteine -> H+ + L-methionine + 5,6,7,8-Tetrahydrofolate  (cytosol)
   Genes: 1202533.3.3286.peg or 1202533.3.3287.peg

13. Methionine Adenosyltransferase, EC 2.5.1.6
   ATP + H2O + L-methionine -> S-Adenosyl-L-methionine + phosphate + Diphosphate  (cytosol)
   Genes: g.31084.CDS.2805

14. Methyltransferase, EC 2.1.1.-
   5 Methyltetrahydropteroyltri L glutamate + S-Adenosyl-L-homocysteine + H+ <-> S-Adenosyl-L-methionine + Tetrahydropteroyltri L glutamate  (cytosol)
   Genes: g.31084.CDS.4270

15. S-Adenosyl-L-methionine DNA cytosine-5--methyltransferase
   S-Adenosyl-L-methionine + DNA cytosine -> S-Adenosyl-L-homocysteine + DNA 5-methylcytosine + H+  (cytosol)
   Genes: g.31084.CDS.2373

16. S-adenosylhomocysteine nucleosidase reversible, EC 3.2.2.9
   S-Adenosyl-L-homocysteine + H2O <-> Adenine + S-Ribosyl-L-homocysteine  (cytosol)
   Genes: g.31084.CDS.2345 and g.31084.CDS.2345

17. S-ribosylhomocysteine cleavage enzyme, EC 4.4.1.21
   S-Ribosyl-L-homocysteine -> 4,5-dihydroxy-2,3-pentanedione + L-homocysteine  (cytosol)
   Genes: g.31084.CDS.2844

18. 5 methyltetrahydropteroyltriglutamate homocysteine S methyltransferase, EC 2.1.1.14
   5 Methyltetrahydropteroyltri L glutamate + L-homocysteine -> L-methionine + Tetrahydropteroyltri L glutamate  (cytosol)
   Genes: 1202533.3.4086_20.peg or 1202533.3.4301_18.peg

19. L-methionine-S-oxide reductase, reversible, EC 1.8.4.13, 1.8.4.14
   L-Methionine Sulfoxide + Reduced thioredoxin <-> H2O + L-methionine + Oxidized thioredoxin  (cytosol)
   Genes: g.31084.CDS.2416 or g.31084.CDS.3709

20. 3-Mercaptolactate:NAD+ Oxidoreductase, EC 1.1.1.27
   3-Mercaptolactate + NAD+ <-> H+ + 3-mercaptopyruvate + NADH  (cytosol)
   Genes: g.31084.CDS.2690 or g.31084.CDS.3925

21. RE3009C
   Phosphoadenosine phosphosulfate + Reduced thioredoxin -> 2 H+ + adenosine 3,5-bismonophosphate(4-) + Sulfite + Oxidized thioredoxin  (cytosol)
   Genes: g.31084.CDS.303 and g.31084.CDS.303

22. Serine acetyltransferase (EC 2.3.1.30)
   Acetyl-CoA + L-serine -> O-Acetyl-L-serine + CoA  (cytosol)
   Genes: 1202533.3.208_3.peg or 1202533.3.4150_1.peg

23. 2-keto-4-methylthiobutyrate transamination, EC 2.6.1.5, 2.6.1.57
   2-keto-4-methylthiobutyrate + L-glutamate -> 2-Oxoglutarate + L-methionine  (cytosol)
   Genes: g.31084.CDS.367

24. L-Serine Ammonia-Lyase Ec:4.3.1.17
   L-serine -> Ammonium + Pyruvate  (cytosol)
   Genes: g.31084.CDS.251 and g.31084.CDS.351

Genes: g.31084.CDS.4270, g.31084.CDS.4731, g.31084.CDS.2998, g.31084.CDS.2345, g.31084.CDS.2373, g.31084.CDS.2448, g.31084.CDS.3671, 1202533.3.2369_8.peg, 1202533.3.3873_5.peg, 1202533.3.4404_5.peg, 1202533.3.4742_5.peg, g.31084.CDS.4526, g.31084.CDS.3280, g.31084.CDS.4718, 1202533.3.3289_18.peg, 1202533.3.2572.peg, g.31084.CDS.2690, g.31084.CDS.3925, g.31084.CDS.2805, 1202533.3.3290.peg, 1202533.3.3286.peg, 1202533.3.3287.peg, g.31084.CDS.2416, g.31084.CDS.3709, 1202533.3.4086_20.peg, 1202533.3.4301_18.peg, g.31084.CDS.303, g.31084.CDS.2844, 1202533.3.208_3.peg, 1202533.3.4150_1.peg, g.31084.CDS.3422, g.31084.CDS.367, g.31084.CDS.251, g.31084.CDS.351

Subsystem: Methionine and cysteine metabolism